RNA biosynthesis > RNA polymerase II-dependent transcription > transcription initiation > TFIIf basal transcription factor heterodimer
Oryza alta, MapMan bin assignment (PLAZA 5.0)

Identifier: 15.3.3.4
Parent bin: RNA biosynthesis > RNA polymerase II-dependent transcription > transcription initiation
Child terms with annotated genes: RNA biosynthesis > RNA polymerase II-dependent transcription > transcription initiation > TFIIf basal transcription factor heterodimer > subunit alpha (4); RNA biosynthesis > RNA polymerase II-dependent transcription > transcription initiation > TFIIf basal transcription factor heterodimer > subunit beta (4)

RNA biosynthesis > RNA polymerase II-dependent transcription > transcription initiation > TFIIf basal transcription factor heterodimer > subunit alpha (4):
GWHGAZTO001555, GWHGAZTO007495, GWHGAZTO023131, GWHGAZTO060160

RNA biosynthesis > RNA polymerase II-dependent transcription > transcription initiation > TFIIf basal transcription factor heterodimer > subunit beta (4):
GWHGAZTO057635, GWHGAZTO035652, GWHGAZTO084585, GWHGAZTO005287
